NAD biosynthesis in Ureaplasma parvum serovar 3 ATCC 700970

Genome GCF_000006625.1 (Mycoplasmota); 4 of 9 orthologous groups present.

- PncB, Nicotinate phosphoribosyltransferase (COG1488; EC 6.3.4.21): UU_RS01445 (WP_006688913.1, 363 aa)
  5-phospho-alpha-D-ribose 1-diphosphate + nicotinate + ATP + H2O = nicotinate beta-D-ribonucleotide + ADP + phosphate + diphosphate
- NadD, Nicotinate mononucleotide adenylyltransferase (COG1057; EC 2.7.7.18): UU_RS02450 (WP_006688791.1, 392 aa)
  nicotinate beta-D-ribonucleotide + ATP + H(+) = deamido-NAD(+) + diphosphate
- NadE, NAD+ synthase (COG0171; EC 6.3.1.5): UU_RS02405 (WP_006689045.1, 255 aa)
  deamido-NAD(+) + NH4(+) + ATP = AMP + diphosphate + NAD(+) + H(+)
- PncC, Nicotinamide mononucleotide deamidase (COG1546; EC 3.5.1.42): UU_RS00435 (WP_006688479.1, 156 aa)
  beta-nicotinamide D-ribonucleotide + H2O = nicotinate beta-D-ribonucleotide + NH4(+)
Not found in this genome: NadB (COG0029), NadA (COG0379), NadC (COG0157), NadR (COG1056), NadR3 (COG3172)
